One subsystem of EMBL GEMs Mycobacterium asiaticum DSM 44297, a genome-scale metabolic model of Mycobacterium asiaticum DSM 44297: 5 reactions and 8 genes.
The model file names no subsystems; reactions are grouped by the subsystem or pathway that their identifiers have in BiGG, VMH, KEGG or MetaCyc, so a group may be only a fragment of its pathway.

- L-Alanine <=> D-Alanine in the cytosol. Alanine racemase (EC 5.1.1.1), encoded by alr [WP_036352899_1].
- 2-Oxoglutarate + L-Alanine <=> L-Glutamate + Pyruvate in the cytosol. L-alanine transaminase (EC 2.6.1.2), encoded by pdxR [WP_036360954_1] or dapC [WP_099051120_1].
- 2-Oxoglutarate + L-Aspartate <=> L-Glutamate + Oxaloacetate in the cytosol. Aspartate transaminase (EC 2.6.1.1), encoded by BST16_RS14770 [WP_036351740_1] or BST16_RS12740 [WP_036363226_1] or dapC [WP_099051120_1].
- L-Aspartate + ATP + L-Glutamine + H2O => AMP + L-Asparagine + L-Glutamate + H+ + Diphosphate in the cytosol. Asparagine synthase (glutamine-hydrolysing) (EC 6.3.5.4), encoded by asnB [WP_036359397_1] or BST16_RS23340 [WP_036360484_1].
- L-Aspartate + H2O + O2 => Hydrogen peroxide + Ammonium + Oxaloacetate in the cytosol. L-aspartate oxidase (EC 1.4.3.2), encoded by BST16_RS01875 [WP_036355887_1].

Genes: alr, pdxR, dapC, asnB, BST16_RS23340, BST16_RS01875, BST16_RS14770, BST16_RS12740

Subsystem: Alanine and Aspartate Metabolism